Isopentenyl diphosphate biosynthesis via DXP pathway in Ferruginivarius sediminum

Class: Isoprenoid biosynthesis. Proteins placed by automatic annotation (unreviewed entries).

Sub-pathway: isopentenyl diphosphate from 1-deoxy-D-xylulose 5-phosphate
Step 1 of 6: 1-deoxy-D-xylulose-5-phosphate reductoisomerase (EC 1.1.1.267). Genes: dxr (DRB17_09895, A0A369TA38)
  2-C-methyl-D-erythritol 4-phosphate + NADP(+) = 1-deoxy-D-xylulose 5-phosphate + NADPH + H(+) [RHEA:13717]
Step 3 of 6: 4-(cytidine 5'-diphospho)-2-C-methyl-D-erythritol kinase (EC 2.7.1.148). Genes: ispE (DRB17_10840, A0A369T9G4)
  4-CDP-2-C-methyl-D-erythritol + ATP = 4-CDP-2-C-methyl-D-erythritol 2-phosphate + ADP + H(+) [RHEA:18437]
Step 4 of 6: 2-C-methyl-D-erythritol 2,4-cyclodiphosphate synthase (EC 4.6.1.12); 2-C-methyl-D-erythritol 4-phosphate cytidylyltransferase (EC 2.7.7.60). Genes: ispDF (DRB17_09695, A0A369T9U1)
  4-CDP-2-C-methyl-D-erythritol 2-phosphate = 2-C-methyl-D-erythritol 2,4-cyclic diphosphate + CMP [RHEA:23864]
  2-C-methyl-D-erythritol 4-phosphate + CTP + H(+) = 4-CDP-2-C-methyl-D-erythritol + diphosphate [RHEA:13429]
Step 5 of 6: (E)-4-hydroxy-3-methylbut-2-enyl-diphosphate synthase (flavodoxin) (EC 1.17.7.3). Genes: ispG (DRB17_15490, A0A369T6T7)
  (2E)-4-hydroxy-3-methylbut-2-enyl diphosphate + oxidized [flavodoxin] + H2O + 2 H(+) = 2-C-methyl-D-erythritol 2,4-cyclic diphosphate + reduced [flavodoxin] [RHEA:43604]
Step 6 of 6: 4-hydroxy-3-methylbut-2-enyl diphosphate reductase (EC 1.17.7.4). Genes: ispH (DRB17_03605, A0A369TKV2)
  isopentenyl diphosphate + 2 oxidized [2Fe-2S]-[ferredoxin] + H2O = (2E)-4-hydroxy-3-methylbut-2-enyl diphosphate + 2 reduced [2Fe-2S]-[ferredoxin] + 2 H(+) [RHEA:24488]
  dimethylallyl diphosphate + 2 oxidized [2Fe-2S]-[ferredoxin] + H2O = (2E)-4-hydroxy-3-methylbut-2-enyl diphosphate + 2 reduced [2Fe-2S]-[ferredoxin] + 2 H(+) [RHEA:24825]
Step 6 of 6: 4-hydroxy-3-methylbut-2-enyl diphosphate reductase (EC 1.17.7.4). Genes: ispH (DRB17_00625, A0A369TEF0)
  dimethylallyl diphosphate + 2 oxidized [2Fe-2S]-[ferredoxin] + H2O = (2E)-4-hydroxy-3-methylbut-2-enyl diphosphate + 2 reduced [2Fe-2S]-[ferredoxin] + 2 H(+) [RHEA:24825]
  isopentenyl diphosphate + 2 oxidized [2Fe-2S]-[ferredoxin] + H2O = (2E)-4-hydroxy-3-methylbut-2-enyl diphosphate + 2 reduced [2Fe-2S]-[ferredoxin] + 2 H(+) [RHEA:24488]
